Organism: Candidatus Vecturithrix granuli. Proteins placed by automatic annotation (unreviewed entries).

Sub-pathway: D-xylulose 5-phosphate from L-arabinose (bacterial route)
Step 2 of 3: ribulokinase (EC 2.7.1.16). Genes: araB (U27_00379, A0A081C7C7)
  L-ribulose + ATP = L-ribulose 5-phosphate + ADP + H(+) [RHEA:22072]
  D-ribulose + ATP = D-ribulose 5-phosphate + ADP + H(+) [RHEA:17601]

Pathway: L-arabinose degradation via L-ribulose (carbohydrate degradation) in Candidatus Vecturithrix granuli.
